Regulon: GRF6 targets
Species: Arabidopsis thaliana
Database: PlantRegMap
Transcription factor gene: AT2G06200

Targets with a motif in open or footprinted chromatin (144):
ABCC10, ACO1, ACR1, ACR3, ACR4, ADK, AFB2, AFB3, AGP6, AKR4C11, APG1, ARFA1E, ARR7, AT1G03140, AT1G03150, AT1G06810, AT1G07550, AT1G07560, AT1G14460, AT1G15250, AT1G15260, AT1G23070, AT1G25500, AT1G29680, AT1G51055,
AT1G55280, AT1G60990, AT1G67880, AT1G72110, AT1G72120, AT1G72340, AT1G76440, AT1G80570, AT1G80780, AT2G04100, AT2G04305, AT2G18740, AT2G22930, AT2G23110, AT2G26780, AT2G33090, AT2G33780, AT2G37240, AT2G41020, AT2G46640, AT3G03870, AT3G05675, AT3G12620, AT3G13432, AT3G19540,
AT3G21295, AT3G23450, AT3G26990, AT3G27770, AT3G44430, AT3G45210, AT3G46170, AT3G46770, AT3G49160, AT3G50751, AT3G55780, AT3G56750, AT3G59730, AT3G61870, AT3G62280, AT3G62285, AT4G03435, AT4G08949, AT4G09520, AT4G10925, AT4G13245, AT4G14230, AT4G16748, AT4G21020, AT4G25680,
AT4G27415, AT5G07842, AT5G18630, AT5G20610, AT5G22540, AT5G22545, AT5G27340, AT5G37590, AT5G40400, AT5G42050, AT5G44286, AT5G45730, AT5G45880, AT5G47700, AT5G47710, AT5G53360, AT5G56990, AT5G67610, B70, BEH1, CHR17, CHY1, CIP1, CLPB3, CLV1,
cpHsc70-2, CYP71B37, DHDPS2, EIF3G2, ELF4-L2, EMB2770, FER3, FTRA2, GBF1, GG1, GGT1, GSL1, HDA05, HK3, HTA10, JAZ1, LACS4, LIP1, MPK5, MYB88, NAC004, NAC019, NAC045, NTMC2T6.2, NUDX19,
PHR1, PIA1, PIL6, POD1, PSAH-1, RAD23C, RGP2, RLP51, RPI2, RS31, SAG20, SHD, SR1, SRF7, SRO1, SS3, TH9, XBAT31, YLS9
